# Cellular respiration > oxidative phosphorylation > alternative NAD(P)H dehydrogenase activities > mitochondrial uncoupling protein (PUMP)

Organism: Utricularia gibba
Source: MapMan bin assignment (PLAZA 5.0)

Genes assigned to this bin (2):
- unitig_0.g1462
- unitig_90.g27502

Identifier: 2.4.2.3
Parent bin: Cellular respiration > oxidative phosphorylation > alternative NAD(P)H dehydrogenase activities
